Organism: Parageobacillus galactosidasius. Proteins placed by automatic annotation (unreviewed entries).

Member: glucose-6-phosphate isomerase (EC 5.3.1.9). Genes: pgi (B9L23_16860, A0A226QMY8)
  alpha-D-glucose 6-phosphate = beta-D-fructose 6-phosphate [RHEA:11816]
Member: triose-phosphate isomerase (EC 5.3.1.1). Genes: tpiA (B9L23_17395, A0A226QM14)
  D-glyceraldehyde 3-phosphate = dihydroxyacetone phosphate [RHEA:18585]
Member: phosphoenolpyruvate carboxykinase (ATP) (EC 4.1.1.49). Genes: pckA (B9L23_16465, A0A226QK55)
  oxaloacetate + ATP = phosphoenolpyruvate + ADP + CO2 [RHEA:18617]
Member: L-serine ammonia-lyase (EC 4.3.1.17). Genes: B9L23_06220 (A0A226QSH8)
  L-serine = pyruvate + NH4(+) [RHEA:19169]

Pathway: gluconeogenesis (carbohydrate biosynthesis) in Parageobacillus galactosidasius.
